EMBL GEMs Fervidicella metallireducens AeB: Cofactor and Prosthetic Group Biosynthesis
Organism: Fervidicella metallireducens AeB
76 reactions and 60 genes.
The model file names no subsystems; reactions are grouped by the subsystem or pathway that their identifiers have in BiGG, VMH, KEGG or MetaCyc, so a group may be only a fragment of its pathway.

reaction | equation | compartment | EC | gene rule | PMID
4-amino-4-deoxychorismate synthase | Chorismate + L-Glutamine -> 4-amino-4-deoxychorismate + L-Glutamate | cytosol | 2.6.1.85 | WP_035379460.1 and WP_035379462.1 | -
4-aminobenzoate synthase | 4-amino-4-deoxychorismate -> 4-Aminobenzoate + H+ + Pyruvate | cytosol | 4.1.3.38 | WP_084478018.1 or WP_084478187.1 | -
1-deoxy-D-xylulose 5-phosphate synthase | Glyceraldehyde 3-phosphate + H+ + Pyruvate -> CO2 + 1-deoxy-D-xylulose 5-phosphate | cytosol | 2.2.1.7 | WP_035377502.1 | -
1-deoxy-D-xylulose reductoisomerase | 1-deoxy-D-xylulose 5-phosphate + H+ + NADPH -> 2-C-methyl-D-erythritol 4-phosphate + NADP+ | cytosol | 1.1.1.267 | WP_035378166.1 | -
2-C-methyl-D-erythritol 4-phosphate cytidylyltransferase | 2-C-methyl-D-erythritol 4-phosphate + CTP + H+ -> 4-(cytidine 5'-diphospho)-2-C-methyl-D-erythritol + Diphosphate | cytosol | 2.7.7.60 | WP_051515152.1 | -
4-(cytidine 5'-diphospho)-2-C-methyl-D-erythritol kinase | 4-(cytidine 5'-diphospho)-2-C-methyl-D-erythritol + ATP -> 2-phospho-4-(cytidine 5'-diphospho)-2-C-methyl-D-erythritol + ADP + H+ | cytosol | 2.7.1.148 | WP_035377279.1 | -
2-C-methyl-D-erythritol 2,4-cyclodiphosphate synthase | 2-phospho-4-(cytidine 5'-diphospho)-2-C-methyl-D-erythritol -> 2-C-methyl-D-erythritol 2,4-cyclodiphosphate + CMP | cytosol | 4.6.1.12 | WP_035381208.1 | -
2C-methyl-D-erythritol 2,4 cyclodiphosphate dehydratase | 2-C-methyl-D-erythritol 2,4-cyclodiphosphate + NADH -> 1-hydroxy-2-methyl-2-(E)-butenyl 4-diphosphate + H2O + NAD+ | cytosol | - | WP_035378187.1 | -
1-hydroxy-2-methyl-2-(E)-butenyl 4-diphosphate reductase (dmpp) | H+ + 1-hydroxy-2-methyl-2-(E)-butenyl 4-diphosphate + NADH -> Dimethylallyl diphosphate + H2O + NAD+ | cytosol | 1.17.1.2 | WP_084478224.1 | -
Dimethylallyltranstransferase | Dimethylallyl diphosphate + Isopentenyl diphosphate -> Geranyl diphosphate + Diphosphate | cytosol | 2.5.1.1 | WP_035377500.1 | -
Geranyltranstransferase | Geranyl diphosphate + Isopentenyl diphosphate -> Farnesyl diphosphate + Diphosphate | cytosol | 2.5.1.10 | WP_035377500.1 | -
Octaprenyl pyrophosphate synthase | Farnesyl diphosphate + 5 Isopentenyl diphosphate -> All-trans-Octaprenyl diphosphate + 5 Diphosphate | cytosol | 2.5.1.90 | - | -
1,4-dihydroxy-2-naphthoate octaprenyltransferase | 1,4-Dihydroxy-2-naphthoate + All-trans-Octaprenyl diphosphate -> 2-Demethylmenaquinone 8 + CO2 + H+ + Diphosphate | cytosol | - | WP_035377917.1 | -
S-adenosylmethione:2-demethylmenaquinone methyltransferase | 2-Demethylmenaquinone 8 + S-Adenosyl-L-methionine -> S-Adenosyl-L-homocysteine + H+ + Menaquinone 8 | cytosol | - | WP_035382014.1 | -
Undecaprenyl diphosphate synthase | Farnesyl diphosphate + 8 Isopentenyl diphosphate -> 8 Diphosphate + Undecaprenyl diphosphate | cytosol | 2.5.1, 2.5.1.31, 2.5.1. | WP_035378342.1 | -
1-hydroxy-2-methyl-2-(E)-butenyl 4-diphosphate reductase (ipdp) | H+ + 1-hydroxy-2-methyl-2-(E)-butenyl 4-diphosphate + NADH -> H2O + Isopentenyl diphosphate + NAD+ | cytosol | 1.17.1.2 | WP_084478224.1 | -
Thiazole phosphate synthesis | ATP + L-Cysteine + 1-deoxy-D-xylulose 5-phosphate + L-Tyrosine -> 4-Methyl-5-(2-phosphoethyl)-thiazole + L-Alanine + AMP + CO2 + H+ + H2O + Diphosphate + 4-Hydroxy-benzyl alcohol | cytosol | - | WP_035379357.1 or WP_035380063.1 | -
Thiamine-phosphate diphosphorylase | 2-Methyl-4-amino-5-hydroxymethylpyrimidine diphosphate + 4-Methyl-5-(2-phosphoethyl)-thiazole + H+ -> Diphosphate + Thiamin monophosphate | cytosol | 2.5.1.3 | WP_035379116.1 | -
Thiamine-phosphate kinase | ATP + Thiamin monophosphate -> ADP + Thiamine diphosphate | cytosol | 2.7.4.16 | - | -
Acidphosphatase | 2 H2O + Thiamine diphosphate -> H+ + 2 Phosphate + Thiamin | cytosol | 3.1.3.2 | - | -
Dihydrofolate synthase | ATP + Dihydropteroate + L-Glutamate -> ADP + 7,8-Dihydrofolate + H+ + Phosphate | cytosol | 6.3.2.17 | WP_035380821.1 | -
Dihydrofolate reductase | 7,8-Dihydrofolate + H+ + NADPH <-> NADP+ + 5,6,7,8-Tetrahydrofolate | cytosol | 1.5.1.3 | - | -
Glutamyl-tRNA synthetase | ATP + L-Glutamate + TRNA (Glu) -> AMP + L-Glutamyl-tRNA(Glu) + Diphosphate | cytosol | 6.1.1.24 | WP_035378349.1 | -
Glutamyl-tRNA reductase | L-Glutamyl-tRNA(Glu) + H+ + NADPH -> L-Glutamate 1-semialdehyde + NADP+ + TRNA (Glu) | cytosol | 1.2.1.70 | WP_035378304.1 | -
Glutamate-1-semialdehyde aminotransferase | L-Glutamate 1-semialdehyde <-> 5-Amino-4-oxopentanoate | cytosol | 5.4.3.8 | WP_035378315.1 | -
Porphobilinogen synthase | 2 5-Amino-4-oxopentanoate -> H+ + 2 H2O + Porphobilinogen | cytosol | 4.2.1.24 | WP_035378312.1 | -
Hydroxymethylbilane synthase | H2O + 4 Porphobilinogen -> Hydroxymethylbilane + 4 Ammonium | cytosol | 4.3.1.8 | WP_035378308.1 | -
Uroporphyrinogen-III synthase | Hydroxymethylbilane -> H2O + Uroporphyrinogen III | cytosol | 4.2.1.75 | WP_035378310.1 | -
Uroporphyrinogen methyltransferase | 2 S-Adenosyl-L-methionine + Uroporphyrinogen III -> 2 S-Adenosyl-L-homocysteine + Dihydrosirohydrochlorin + H+ | cytosol | 2.1.1.107 | WP_035378310.1 | -
Sirohydrochlorin dehydrogenase (NAD) | Dihydrosirohydrochlorin + NAD+ -> H+ + NADH + Sirohydrochlorin | cytosol | 1.3.1.76 | WP_035378306.1 | -
Sirohydrochlorin ferrochelatase | Fe2+ + Sirohydrochlorin -> 3 H+ + Siroheme | cytosol | 4.99.1.4 | WP_035378306.1 | -
4-amino-2-methyl-5-phosphomethylpyrimidine synthetase | 5-amino-1-(5-phospho-D-ribosyl)imidazole + H2O + NAD+ -> 4-Amino-2-methyl-5-phosphomethylpyrimidine + 2 Formate + 3 H+ + NADH | cytosol | - | WP_035379320.1 | -
Phosphomethylpyrimidine kinase | 4-Amino-2-methyl-5-phosphomethylpyrimidine + ATP -> 2-Methyl-4-amino-5-hydroxymethylpyrimidine diphosphate + ADP | cytosol | 2.7.4.7 | WP_035379115.1 | -
2-Methyl-4-amino-5-hydroxymethylpyrimidine diphosphatase | 2-Methyl-4-amino-5-hydroxymethylpyrimidine diphosphate + H2O -> 4-Amino-2-methyl-5-phosphomethylpyrimidine + H+ + Phosphate | cytosol | - | WP_035378380.1 | -
Aspartate 1-decarboxylase | L-Aspartate + H+ -> Beta-Alanine + CO2 | cytosol | 4.1.1.15 | WP_035378982.1 | -
Pantothenate synthase | Beta-Alanine + ATP + (R)-Pantoate -> AMP + H+ + (R)-Pantothenate + Diphosphate | cytosol | 6.3.2.1 | WP_035378888.1 | -
Pantothenate kinase | ATP + (R)-Pantothenate -> D-4'-Phosphopantothenate + ADP + H+ | cytosol | 2.7.1.33 | WP_035377440.1 or WP_035380595.1 | -
Phosphopantothenate-cysteine ligase | D-4'-Phosphopantothenate + CTP + L-Cysteine -> N-((R)-4-Phosphopantothenoyl)-L-cysteine + CMP + H+ + Diphosphate | cytosol | 6.3.2.5 | WP_035378046.1 | -
Phosphopantothenoylcysteine decarboxylase | N-((R)-4-Phosphopantothenoyl)-L-cysteine + H+ -> CO2 + Pantetheine 4'-phosphate | cytosol | 4.1.1.36 | WP_035378046.1 | -
Pantetheine-phosphate adenylyltransferase | ATP + H+ + Pantetheine 4'-phosphate -> Dephospho-CoA + Diphosphate | cytosol | 2.7.7.3 | WP_035378084.1 | -
Dephospho-CoA kinase | ATP + Dephospho-CoA -> ADP + CoA + H+ | cytosol | 2.7.1.24 | WP_035378268.1 | -
Biotin synthase (ala-L producing) | L-Cysteine + Dethiobiotin -> L-Alanine + Biotin + 2 H+ | cytosol | - | - | -
Biotin synthase | Dethiobiotin + 2 Sulfur <-> Biotin + Hydrogen sulfide | cytosol | 2.8.1.6 | WP_035380065.1 | -
Cyclic pyranopterin monophosphate synthase | GTP + H2O -> Cyclic pyranopterin monophosphate + Diphosphate | cytosol | 4.1.99.18 | WP_035379900.1 and WP_035379901.1 | -
Molybdopterin synthase | Cyclic pyranopterin monophosphate + Cu2+ + 2 MoaD Protein with thiocarboxylate -> 5 H+ + 2 MoaD Protein with carboxylate + Molybdopterin | cytosol | - | WP_035379898.1 and WP_035379908.1 | -
Molybdopterin synthase sulfurylase | ATP + H+ + MoaD Protein with carboxylate -> MoaD Protein with bound AMP + Diphosphate | cytosol | - | WP_035377523.1 | -
MoaD sulfuration (nadh, assumed) | IscS with bound sulfur + MoaD Protein with bound AMP + NADH -> AMP + IscS sulfur acceptor protein + MoaD Protein with thiocarboxylate + NAD+ | cytosol | - | WP_035377401.1 and WP_035379908.1 | -
ISC Cysteine desulfuration | L-Cysteine + IscS sulfur acceptor protein -> L-Alanine + IscS with bound sulfur | cytosol | - | WP_035377401.1 | -
Molybdopterin adenylyltransferase | ATP + H+ + Molybdopterin -> Adenylated molybdopterin + Diphosphate | cytosol | 2.7.7.75 | WP_035379907.1 | -
Molybdenum cofactor synthase | 2 H+ + Molybdate + Adenylated molybdopterin -> AMP + Cu2+ + H2O + Molybdenum cofactor | cytosol | - | WP_035379905.1 | -
Molybdopterin cytidine dinucleotide synthase | CTP + H+ + Molybdenum cofactor -> Molybdopterin cytosine dinucleotide + Diphosphate | cytosol | - | - | -
Glutathione oxidoreductase | Oxidized glutathione + H+ + NADPH <-> 2 Reduced glutathione + NADP+ | cytosol | 1.8.1.7 | - | -
GTP cyclohydrolase I | GTP + H2O -> 2-Amino-4-hydroxy-6-(erythro-1,2,3-trihydroxypropyl)dihydropteridine triphosphate + Formate + H+ | cytosol | 3.5.4.16 | WP_035377940.1 | -
Dihydroneopterin triphosphate pyrophosphatase | 2-Amino-4-hydroxy-6-(erythro-1,2,3-trihydroxypropyl)dihydropteridine triphosphate + H2O -> Dihydroneopterin monophosphate + H+ + Diphosphate | cytosol | 3.6.1.67 | WP_035378387.1 or WP_051514853.1 | -
Dihydroneopterin monophosphate dephosphorylase | Dihydroneopterin monophosphate + H2O -> Dihydroneopterin + Phosphate | cytosol | 3.6.1.- | WP_051514853.1 | -
GTP diphosphokinase | ATP + GTP -> AMP + Guanosine 3'-diphosphate 5'-triphosphate + H+ | cytosol | 2.7.6.5 | WP_035377350.1 or WP_035380206.1 | -
Guanosine-5'-triphosphate,3'-diphosphate diphosphatase | Guanosine 3'-diphosphate 5'-triphosphate + H2O -> H+ + Phosphate + Guanosine 3',5'-bis(diphosphate) | cytosol | 3.6.1.40 | WP_035380655.1 | -
Guanosine-3',5'-bis(diphosphate) 3'-diphosphatase | H2O + Guanosine 3',5'-bis(diphosphate) -> GDP + Diphosphate | cytosol | 3.1.7.2 | - | -
Hydroxyethylthiazole kinase | 4-Methyl-5-(2-hydroxyethyl)-thiazole + ATP -> 4-Methyl-5-(2-phosphoethyl)-thiazole + ADP + H+ | cytosol | 2.7.1.50 | - | -
Hydroxymethylpyrimidine kinase (ATP) | 4-Amino-5-hydroxymethyl-2-methylpyrimidine + ATP -> 4-Amino-2-methyl-5-phosphomethylpyrimidine + ADP + H+ | cytosol | 2.7.1.49 | WP_035379115.1 | -
Isochorismate synthase | Chorismate <-> Isochorismate | cytosol | 5.4.4.2 | - | -
3-methyl-2-oxobutanoate hydroxymethyltransferase | 3-Methyl-2-oxobutanoate + H2O + 5,10-Methylenetetrahydrofolate -> 2-Dehydropantoate + 5,6,7,8-Tetrahydrofolate | cytosol | 2.1.2.11 | WP_035378890.1 | -
2-dehydropantoate 2-reductase | 2-Dehydropantoate + H+ + NADPH -> NADP+ + (R)-Pantoate | cytosol | 1.1.1.169 | - | -
NAD diphosphatase | H2O + NAD+ -> AMP + 2 H+ + NMN | cytosol | 3.6.1.9 | WP_035380809.1 or WP_051515120.1 | -
Nicotinamide-nucleotide adenylyltransferase | ATP + H+ + NMN -> NAD+ + Diphosphate | cytosol | 2.7.7.18 | WP_035379672.1 | -
NAD nucleosidase | H2O + NAD+ -> ADPribose + H+ + Nicotinamide | cytosol | 3.5.1.- | - | -
NAD synthase (nh3) | ATP + Deamino-NAD+ + Ammonium -> AMP + H+ + NAD+ + Diphosphate | cytosol | 6.3.1.5 | WP_035377308.1 | -
Riboflavin kinase | ATP + Riboflavin -> ADP + FMN + H+ | cytosol | 2.7.1.26 | WP_051515070.1 | -
FMN adenylyltransferase | ATP + FMN + H+ -> FAD + Diphosphate | cytosol | 2.7.7.2 | WP_051515070.1 | -
Ribosylnicotinamide kinase | ATP + N Ribosylnicotinamide C11H15N2O5 -> ADP + H+ + NMN | cytosol | 2.7.1.22 | WP_035377514.1 | -
O-succinylbenzoate-CoA synthase | 2-Succinyl-6-hydroxy-2,4-cyclohexadiene-1-carboxylate -> H2O + O-Succinylbenzoate | cytosol | 4.2.1.113 | WP_035378690.1 | -
O-succinylbenzoate-CoA ligase | ATP + CoA + O-Succinylbenzoate -> AMP + Diphosphate + O-Succinylbenzoyl-CoA | cytosol | 6.2.1.26 | - | -
1,4-dihydroxy-2-napthoyl-CoA synthase | H+ + O-Succinylbenzoyl-CoA -> 1,4-dihydroxy-2-napthoyl-CoA + H2O | cytosol | - | - | -
1,4-dihydroxy-2-napthoyl-CoA thioesterase | 1,4-dihydroxy-2-napthoyl-CoA + H2O -> CoA + 1,4-Dihydroxy-2-naphthoate + H+ | cytosol | - | WP_035379381.1 | -
Pyridoxal kinase | ATP + Pyridoxal -> ADP + H+ + Pyridoxal 5'-phosphate | cytosol | 2.7.1.35 | - | -
Pyridoxal 5-phosphate phosphatase | H2O + Pyridoxal 5'-phosphate -> Phosphate + Pyridoxal | cytosol | 3.1.3.74 | WP_035378380.1 | -